# Cell wall organisation > cutin and suberin > cuticular lipid formation > monoacylglyceryl ester monomer biosynthesis > suberin sn-glycerol-3-phosphate acyltransferase

Organism: Zostera marina
Source: MapMan bin assignment (PLAZA 5.0)

Genes assigned to this bin (2):
- Zosma01g25460
- Zosma03g20600

Identifier: 21.9.1.5.2
Parent bin: Cell wall organisation > cutin and suberin > cuticular lipid formation > monoacylglyceryl ester monomer biosynthesis
